Medtr4g086220 targets
Medicago truncatula, PlantRegMap

Method: promoter scan with the factor's binding motif, no further support

Genes with the motif in their promoter (1489):
Medtr0008s0160, Medtr0008s0430, Medtr0009s0380, Medtr0009s0490, Medtr0010s0210, Medtr0010s0220, Medtr0010s0360, Medtr0012s0240, Medtr0014s0250, Medtr0014s0350, Medtr0016s0050, Medtr0021s0160, Medtr0027s0250, Medtr0032s0030, Medtr0032s0050, Medtr0034s0190, Medtr0042s0120, Medtr0044s0290, Medtr0049s0080, Medtr0052s0090, Medtr0052s0150, Medtr0052s0160, Medtr0053s0020, Medtr0055s0140, Medtr0057s0080,
Medtr0086s0070, Medtr0093s0130, Medtr0105s0100, Medtr0105s0110, Medtr0116s0080, Medtr0134s0030, Medtr0163s0050, Medtr0197s0030, Medtr0206s0010, Medtr0223s0010, Medtr0230s0030, Medtr0242s0040, Medtr0242s0060, Medtr0268s0050, Medtr0271s0060, Medtr0287s0050, Medtr0291s0030, Medtr0291s0060, Medtr0314s0040, Medtr0316s0010, Medtr0345s0020, Medtr0346s0040, Medtr0352s0030, Medtr0353s0010, Medtr0353s0020,
Medtr0368s0010, Medtr0368s0020, Medtr0372s0010, Medtr0372s0030, Medtr0381s0030, Medtr0389s0020, Medtr0393s0040, Medtr0397s0030, Medtr0404s0010, Medtr0448s0020, Medtr0473s0030, Medtr0499s0020, Medtr0558s0010, Medtr0558s0020, Medtr0566s0020, Medtr0616s0010, Medtr0616s0020, Medtr0638s0010, Medtr0644s0020, Medtr0644s0030, Medtr0648s0010, Medtr0649s0020, Medtr0663s0030, Medtr0677s0030, Medtr0681s0010,
Medtr0709s0010, Medtr0714s0010, Medtr0723s0010, Medtr0733s0010, Medtr0745s0010, Medtr0768s0010, Medtr0775s0020, Medtr0776s0010, Medtr0803s0010, Medtr0806s0010, Medtr0812s0020, Medtr0829s0010, Medtr0837s0010, Medtr0837s0020, Medtr0840s0010, Medtr0878s0020, Medtr0893s0020, Medtr0895s0020, Medtr0921s0010, Medtr0960s0010, Medtr0960s0020, Medtr0968s0020, Medtr0969s0030, Medtr0976s0010, Medtr0992s0010,
Medtr1009s0010, Medtr1012s0010, Medtr1016s0010, Medtr1035s0010, Medtr1040s0010, Medtr1055s0010, Medtr1062s0010, Medtr1077s0010, Medtr1077s0020, Medtr1123s0010, Medtr1144s0010, Medtr1155s0010, Medtr1168s0010, Medtr1189s0020, Medtr1196s0010, Medtr1198s0010, Medtr1205s0010, Medtr1209s0010, Medtr1210s0010, Medtr1218s0010, Medtr1224s0010, Medtr1237s0010, Medtr1271s0010, Medtr1279s0010, Medtr1286s0010,
Medtr1307s0010, Medtr1313s0010, Medtr1313s0020, Medtr1314s0010, Medtr1329s0010, Medtr1346s0010, Medtr1384s0010, Medtr1386s0010, Medtr1394s0010, Medtr1399s0010, Medtr1399s0020, Medtr1441s0010, Medtr1490s0010, Medtr1501s0010, Medtr1516s0010, Medtr1523s0010, Medtr1529s0010, Medtr1534s0010, Medtr1535s0020, Medtr1545s0020, Medtr1548s0010, Medtr1553s0010, Medtr1579s0020, Medtr1586s0010, Medtr1611s0010,
Medtr1641s0010, Medtr1676s0010, Medtr1685s0010, Medtr1690s0010, Medtr1706s0010, Medtr1717s0010, Medtr1727s0010, Medtr1728s0010, Medtr1742s0010, Medtr1748s0010, Medtr1761s0010, Medtr1778s0010, Medtr1784s0010, Medtr1811s0010, Medtr1823s0010, Medtr1854s0010, Medtr1866s0010, Medtr1887s0010, Medtr1909s0010, Medtr1928s0010, Medtr1943s0010, Medtr1966s0020, Medtr1976s0010, Medtr1988s0010, Medtr1g007385,
Medtr1g007390, Medtr1g009960, Medtr1g009970, Medtr1g010030, Medtr1g010250, Medtr1g011810, Medtr1g012860, Medtr1g012870, Medtr1g013070, Medtr1g014330, Medtr1g014340, Medtr1g015673, Medtr1g015720, Medtr1g015740, Medtr1g015780, Medtr1g016460, Medtr1g016830, Medtr1g017870, Medtr1g018280, Medtr1g018480, Medtr1g020050, Medtr1g021080, Medtr1g021760, Medtr1g025050, Medtr1g025235,
Medtr1g025640, Medtr1g025830, Medtr1g025850, Medtr1g028690, Medtr1g029410, Medtr1g029440, Medtr1g029510, Medtr1g030265, Medtr1g030720, Medtr1g031530, Medtr1g031720, Medtr1g032040, Medtr1g032900, Medtr1g033040, Medtr1g033220, Medtr1g034000, Medtr1g034560, Medtr1g036630, Medtr1g036730, Medtr1g037100, Medtr1g037630, Medtr1g037680, Medtr1g038670, Medtr1g038885, Medtr1g038920,
Medtr1g040115, Medtr1g041555, Medtr1g042510, Medtr1g043380, Medtr1g043440, Medtr1g043590, Medtr1g043610, Medtr1g044670, Medtr1g046130, Medtr1g046390, Medtr1g048320, Medtr1g050388, Medtr1g050915, Medtr1g051235, Medtr1g051605, Medtr1g051645, Medtr1g052110, Medtr1g052270, Medtr1g052525, Medtr1g052720, Medtr1g053025, Medtr1g053575, Medtr1g053955, Medtr1g054555, Medtr1g054605,
Medtr1g054725, Medtr1g055165, Medtr1g056520, Medtr1g057810, Medtr1g058050, Medtr1g058260, Medtr1g058280, Medtr1g058760, Medtr1g059880, Medtr1g060830, Medtr1g060840, Medtr1g061330, Medtr1g061550, Medtr1g062480, Medtr1g062580, Medtr1g062980, Medtr1g063870, Medtr1g064190, Medtr1g064200, Medtr1g066990, Medtr1g067040, Medtr1g068935, Medtr1g068965, Medtr1g069140, Medtr1g069150,
Medtr1g069405, Medtr1g069410, Medtr1g069760, Medtr1g069875, Medtr1g070210, Medtr1g070515, Medtr1g072300, Medtr1g074270, Medtr1g075080, Medtr1g076750, Medtr1g078210, Medtr1g079190, Medtr1g079250, Medtr1g079380, Medtr1g083145, Medtr1g083860, Medtr1g084140, Medtr1g085350, Medtr1g086095, Medtr1g087330, Medtr1g088120, Medtr1g088740, Medtr1g090050, Medtr1g090817, Medtr1g091930,
Medtr1g092970, Medtr1g093360, Medtr1g093780, Medtr1g094170, Medtr1g095260, Medtr1g095620, Medtr1g095890, Medtr1g096990, Medtr1g098450, Medtr1g099360, Medtr1g101420, Medtr1g101750, Medtr1g102260, Medtr1g102520, Medtr1g102770, Medtr1g103570, Medtr1g104870, Medtr1g105010, Medtr1g105150, Medtr1g105160, Medtr1g105450, Medtr1g105535, Medtr1g105605, Medtr1g105780, Medtr1g105940,
Medtr1g106095, Medtr1g106570, Medtr1g106885, Medtr1g107350, Medtr1g107510, Medtr1g109070, Medtr1g111340, Medtr1g111580, Medtr1g111870, Medtr1g112610, Medtr1g112650, Medtr1g114200, Medtr1g114460, Medtr1g114700, Medtr1g115185, Medtr1g115240, Medtr1g115505, Medtr1g115930, Medtr1g116080, Medtr1g116140, Medtr1g116290, Medtr1g116500, Medtr1g116580, Medtr2000s0010, Medtr2023s0010,
Medtr2051s0010, Medtr2057s0010, Medtr2095s0010, Medtr2129s0010, Medtr2152s0010, Medtr2157s0010, Medtr2g005570, Medtr2g005840, Medtr2g006020, Medtr2g006360, Medtr2g006380, Medtr2g006930, Medtr2g007010, Medtr2g007350, Medtr2g007490, Medtr2g007550, Medtr2g008600, Medtr2g010190, Medtr2g010920, Medtr2g010950, Medtr2g011680, Medtr2g013350, Medtr2g013580, Medtr2g014310, Medtr2g014730,
Medtr2g014940, Medtr2g014950, Medtr2g015740, Medtr2g017825, Medtr2g017955, Medtr2g018005, Medtr2g018290, Medtr2g019930, Medtr2g020335, Medtr2g021050, Medtr2g021252, Medtr2g021540, Medtr2g021560, Medtr2g021600, Medtr2g021630, Medtr2g021700, Medtr2g022230, Medtr2g022400, Medtr2g023030, Medtr2g023580, Medtr2g023920, Medtr2g025250, Medtr2g025790, Medtr2g025810, Medtr2g025995,
Medtr2g026625, Medtr2g027520, Medtr2g027710, Medtr2g027720, Medtr2g027820, Medtr2g028110, Medtr2g028130, Medtr2g028160, Medtr2g028730, Medtr2g029125, Medtr2g029990, Medtr2g030640, Medtr2g031760, Medtr2g036070, Medtr2g036600, Medtr2g037130, Medtr2g037880, Medtr2g039645, Medtr2g039750, Medtr2g040160, Medtr2g040260, Medtr2g040770, Medtr2g040840, Medtr2g041700, Medtr2g043360,
Medtr2g043420, Medtr2g043690, Medtr2g044360, Medtr2g045010, Medtr2g045300, Medtr2g045410, Medtr2g047845, Medtr2g047892, Medtr2g048415, Medtr2g048805, Medtr2g049430, Medtr2g049970, Medtr2g049980, Medtr2g054450, Medtr2g054920, Medtr2g055010, Medtr2g055930, Medtr2g058650, Medtr2g058900, Medtr2g059730, Medtr2g060555, Medtr2g060630, Medtr2g060640, Medtr2g061240, Medtr2g061500,
Medtr2g062480, Medtr2g063720, Medtr2g066325, Medtr2g066740, Medtr2g066760, Medtr2g066810, Medtr2g066850, Medtr2g067520, Medtr2g068685, Medtr2g070590, Medtr2g075470, Medtr2g075630, Medtr2g076320, Medtr2g078250, Medtr2g078870, Medtr2g079630, Medtr2g081160, Medtr2g081250, Medtr2g081420, Medtr2g081430, Medtr2g081560, Medtr2g082195, Medtr2g082595, Medtr2g083320, Medtr2g083440,
Medtr2g083590, Medtr2g083670, Medtr2g084255, Medtr2g084370, Medtr2g084455, Medtr2g086150, Medtr2g086660, Medtr2g086900, Medtr2g087160, Medtr2g087530, Medtr2g088190, Medtr2g089340, Medtr2g090165, Medtr2g090265, Medtr2g090515, Medtr2g090810, Medtr2g090820, Medtr2g090840, Medtr2g090920, Medtr2g090945, Medtr2g094710, Medtr2g094880, Medtr2g094960, Medtr2g095740, Medtr2g098450,
Medtr2g099125, Medtr2g099410, Medtr2g099550, Medtr2g099860, Medtr2g100620, Medtr2g100680, Medtr2g101530, Medtr2g101650, Medtr2g102040, Medtr2g102210, Medtr2g102380, Medtr2g103530, Medtr2g103700, Medtr2g104460, Medtr2g104530, Medtr2g104920, Medtr2g104990, Medtr2g105000, Medtr2g105470, Medtr2g105930, Medtr2g426020, Medtr2g435830, Medtr2g436160, Medtr2g436440, Medtr2g437440,
Medtr2g438800, Medtr2g460950, Medtr2g461720, Medtr3g005450, Medtr3g005730, Medtr3g006170, Medtr3g006480, Medtr3g006520, Medtr3g007260, Medtr3g007270, Medtr3g007750, Medtr3g007790, Medtr3g007950, Medtr3g008640, Medtr3g008720, Medtr3g009190, Medtr3g010880, Medtr3g010920, Medtr3g010940, Medtr3g011065, Medtr3g011090, Medtr3g011250, Medtr3g011490, Medtr3g012270, Medtr3g012360,
Medtr3g012490, Medtr3g013570, Medtr3g013770, Medtr3g014030, Medtr3g014210, Medtr3g014290, Medtr3g015130, Medtr3g016280, Medtr3g018920, Medtr3g025420, Medtr3g026030, Medtr3g026085, Medtr3g026715, Medtr3g026903, Medtr3g027295, Medtr3g028195, Medtr3g028620, Medtr3g029900, Medtr3g029905, Medtr3g030440, Medtr3g031320, Medtr3g032470, Medtr3g032560, Medtr3g033690, Medtr3g033840,
Medtr3g034000, Medtr3g034070, Medtr3g035270, Medtr3g035970, Medtr3g036200, Medtr3g036270, Medtr3g037400, Medtr3g037580, Medtr3g040140, Medtr3g040790, Medtr3g041540, Medtr3g041640, Medtr3g045760, Medtr3g048040, Medtr3g048190, Medtr3g051200, Medtr3g051410, Medtr3g051500, Medtr3g052068, Medtr3g052072, Medtr3g052930, Medtr3g052990, Medtr3g053770, Medtr3g053920, Medtr3g054280,
Medtr3g054290, Medtr3g054960, Medtr3g055020, Medtr3g056500, Medtr3g058060, Medtr3g060830, Medtr3g061880, Medtr3g062000, Medtr3g062250, Medtr3g062313, Medtr3g062400, Medtr3g064930, Medtr3g065000, Medtr3g065010, Medtr3g069120, Medtr3g069825, Medtr3g070120, Medtr3g072830, Medtr3g073140, Medtr3g074080, Medtr3g074150, Medtr3g074320, Medtr3g074640, Medtr3g074950, Medtr3g075460,
Medtr3g077875, Medtr3g078050, Medtr3g078070, Medtr3g078410, Medtr3g078810, Medtr3g079530, Medtr3g080260, Medtr3g080280, Medtr3g080750, Medtr3g080780, Medtr3g082120, Medtr3g082870, Medtr3g083010, Medtr3g083640, Medtr3g083800, Medtr3g084430, Medtr3g084930, Medtr3g085070, Medtr3g085890, Medtr3g087080, Medtr3g088120, Medtr3g088380, Medtr3g090727, Medtr3g092627, Medtr3g092730,
Medtr3g093180, Medtr3g094280, Medtr3g095960, Medtr3g096280, Medtr3g096340, Medtr3g096580, Medtr3g096640, Medtr3g097570, Medtr3g098730, Medtr3g099160, Medtr3g099165, Medtr3g099280, Medtr3g100110, Medtr3g100570, Medtr3g100600, Medtr3g100860, Medtr3g101780, Medtr3g101900, Medtr3g102420, Medtr3g103230, Medtr3g105540, Medtr3g106960, Medtr3g107500, Medtr3g107670, Medtr3g108150,
Medtr3g108820, Medtr3g109982, Medtr3g110010, Medtr3g110015, Medtr3g110110, Medtr3g110560, Medtr3g111105, Medtr3g111580, Medtr3g112480, Medtr3g113180, Medtr3g113750, Medtr3g114040, Medtr3g115270, Medtr3g116060, Medtr3g116070, Medtr3g116200, Medtr3g116990, Medtr3g117220, Medtr3g117535, Medtr3g117730, Medtr3g117810, Medtr3g118300, Medtr3g118370, Medtr3g434840, Medtr3g435050,
Medtr3g435880, Medtr3g436150, Medtr3g437110, Medtr3g437790, Medtr3g449470, Medtr3g449600, Medtr3g449780, Medtr3g450420, Medtr3g450940, Medtr3g451410, Medtr3g452410, Medtr3g456070, Medtr3g461500, Medtr3g465420, Medtr3g466810, Medtr3g467210, Medtr3g479470, Medtr3g491870, Medtr3g498775, Medtr3g498795, Medtr4g005090, Medtr4g006715, Medtr4g007690, Medtr4g007890, Medtr4g008490,
Medtr4g008640, Medtr4g008840, Medtr4g010000, Medtr4g010580, Medtr4g010615, Medtr4g010750, Medtr4g010900, Medtr4g010910, Medtr4g012560, Medtr4g012680, Medtr4g012757, Medtr4g014550, Medtr4g014590, Medtr4g016070, Medtr4g016310, Medtr4g016855, Medtr4g017810, Medtr4g018900, Medtr4g019610, Medtr4g020770, Medtr4g020870, Medtr4g023590, Medtr4g024830, Medtr4g024865, Medtr4g026050,
Medtr4g026060, Medtr4g027135, Medtr4g028130, Medtr4g028330, Medtr4g029440, Medtr4g030090, Medtr4g030110, Medtr4g030810, Medtr4g031220, Medtr4g033025, Medtr4g033285, Medtr4g033475, Medtr4g033850, Medtr4g035280, Medtr4g035290, Medtr4g035510, Medtr4g035550, Medtr4g035835, Medtr4g036215, Medtr4g036525, Medtr4g036785, Medtr4g037575, Medtr4g039930, Medtr4g044730, Medtr4g045757,
Medtr4g046877, Medtr4g048000, Medtr4g048240, Medtr4g048250, Medtr4g049620, Medtr4g050250, Medtr4g051470, Medtr4g051615, Medtr4g052070, Medtr4g052570, Medtr4g053410, Medtr4g055060, Medtr4g055500, Medtr4g056560, Medtr4g056980, Medtr4g057345, Medtr4g057785, Medtr4g058025, Medtr4g058715, Medtr4g059510, Medtr4g060570, Medtr4g061340, Medtr4g061700, Medtr4g061800, Medtr4g061860,
Medtr4g062130, Medtr4g062550, Medtr4g063150, Medtr4g063285, Medtr4g063470, Medtr4g064240, Medtr4g064375, Medtr4g065003, Medtr4g067210, Medtr4g068270, Medtr4g068370, Medtr4g068930, Medtr4g069290, Medtr4g070010, Medtr4g070200, Medtr4g071330, Medtr4g072070, Medtr4g073510, Medtr4g074470, Medtr4g074870, Medtr4g074890, Medtr4g076050, Medtr4g076180, Medtr4g076640, Medtr4g077700,
Medtr4g077760, Medtr4g077947, Medtr4g077950, Medtr4g078505, Medtr4g078690, Medtr4g080610, Medtr4g080807, Medtr4g082140, Medtr4g082300, Medtr4g083390, Medtr4g083660, Medtr4g084520, Medtr4g086760, Medtr4g087935, Medtr4g088135, Medtr4g088170, Medtr4g088180, Medtr4g089065, Medtr4g089075, Medtr4g091700, Medtr4g092570, Medtr4g093740, Medtr4g094258, Medtr4g094562, Medtr4g094688,
Medtr4g094860, Medtr4g097690, Medtr4g097730, Medtr4g099330, Medtr4g100550, Medtr4g101170, Medtr4g101870, Medtr4g102100, Medtr4g102360, Medtr4g103565, Medtr4g103580, Medtr4g106540, Medtr4g107390, Medtr4g107900, Medtr4g107920, Medtr4g107950, Medtr4g108030, Medtr4g108710, Medtr4g109110, Medtr4g112570, Medtr4g112580, Medtr4g112810, Medtr4g113240, Medtr4g114720, Medtr4g115090,
Medtr4g116530, Medtr4g117030, Medtr4g117470, Medtr4g117610, Medtr4g117620, Medtr4g117750, Medtr4g117960, Medtr4g117990, Medtr4g118560, Medtr4g118630, Medtr4g119160, Medtr4g119428, Medtr4g119580, Medtr4g120200, Medtr4g120220, Medtr4g120810, Medtr4g120840, Medtr4g121470, Medtr4g121540, Medtr4g122690, Medtr4g124420, Medtr4g125570, Medtr4g125960, Medtr4g126080, Medtr4g126200,
Medtr4g127610, Medtr4g127780, Medtr4g128920, Medtr4g130650, Medtr4g130690, Medtr4g130730, Medtr4g131020, Medtr4g131220, Medtr4g131660, Medtr4g132140, Medtr4g132310, Medtr4g132367, Medtr4g132890, Medtr4g132963, Medtr4g133540, Medtr4g134730, Medtr4g415340, Medtr5g005320, Medtr5g005645, Medtr5g006100, Medtr5g006890, Medtr5g007240, Medtr5g007330, Medtr5g007610, Medtr5g009000,
Medtr5g009790, Medtr5g010090, Medtr5g010130, Medtr5g010540, Medtr5g010730, Medtr5g011170, Medtr5g011200, Medtr5g011210, Medtr5g011940, Medtr5g012860, Medtr5g012890, Medtr5g013240, Medtr5g013810, Medtr5g014075, Medtr5g014080, Medtr5g015710, Medtr5g016330, Medtr5g017070, Medtr5g018790, Medtr5g019105, Medtr5g019420, Medtr5g019930, Medtr5g019960, Medtr5g020680, Medtr5g022130,
Medtr5g022220, Medtr5g022460, Medtr5g024590, Medtr5g025310, Medtr5g025810, Medtr5g025875, Medtr5g027050, Medtr5g027940, Medtr5g029690, Medtr5g030210, Medtr5g032360, Medtr5g033140, Medtr5g034100, Medtr5g034210, Medtr5g034230, Medtr5g034270, Medtr5g034920, Medtr5g037070, Medtr5g037170, Medtr5g037335, Medtr5g038110, Medtr5g038130, Medtr5g038890, Medtr5g039560, Medtr5g039750,
Medtr5g040980, Medtr5g041305, Medtr5g042260, Medtr5g042545, Medtr5g043320, Medtr5g043705, Medtr5g043900, Medtr5g044330, Medtr5g044610, Medtr5g045020, Medtr5g045200, Medtr5g045350, Medtr5g045700, Medtr5g045890, Medtr5g046930, Medtr5g048280, Medtr5g048800, Medtr5g048840, Medtr5g049650, Medtr5g052150, Medtr5g053480, Medtr5g053930, Medtr5g053935, Medtr5g055710, Medtr5g057080,
Medtr5g058370, Medtr5g059390, Medtr5g060460, Medtr5g060750, Medtr5g062660, Medtr5g063750, Medtr5g063995, Medtr5g064330, Medtr5g065315, Medtr5g067630, Medtr5g068870, Medtr5g069030, Medtr5g069360, Medtr5g070960, Medtr5g071380, Medtr5g072040, Medtr5g075240, Medtr5g076680, Medtr5g077340, Medtr5g077960, Medtr5g078680, Medtr5g079590, Medtr5g080545, Medtr5g083050, Medtr5g083160,
Medtr5g083370, Medtr5g083740, Medtr5g084650, Medtr5g084823, Medtr5g085100, Medtr5g085360, Medtr5g085370, Medtr5g087660, Medtr5g088530, Medtr5g088570, Medtr5g089410, Medtr5g089900, Medtr5g090200, Medtr5g090340, Medtr5g090345, Medtr5g090950, Medtr5g091060, Medtr5g091135, Medtr5g092060, Medtr5g092070, Medtr5g092560, Medtr5g092960, Medtr5g093030, Medtr5g093550, Medtr5g093750,
Medtr5g095810, Medtr5g095820, Medtr5g095960, Medtr5g096050, Medtr5g096710, Medtr5g097030, Medtr5g097610, Medtr5g097970, Medtr5g098280, Medtr5g098430, Medtr5g098590, Medtr5g413315, Medtr5g460900, Medtr6g003970, Medtr6g003980, Medtr6g004370, Medtr6g004400, Medtr6g004480, Medtr6g004780, Medtr6g005260, Medtr6g007653, Medtr6g007690, Medtr6g009480, Medtr6g011510, Medtr6g014190,
Medtr6g015030, Medtr6g015173, Medtr6g015450, Medtr6g016765, Medtr6g017135, Medtr6g018315, Medtr6g018930, Medtr6g021760, Medtr6g022050, Medtr6g023940, Medtr6g024100, Medtr6g024400, Medtr6g026900, Medtr6g026910, Medtr6g027560, Medtr6g027660, Medtr6g027890, Medtr6g027990, Medtr6g029470, Medtr6g033100, Medtr6g033260, Medtr6g033270, Medtr6g033695, Medtr6g034705, Medtr6g035115,
Medtr6g036660, Medtr6g037220, Medtr6g037440, Medtr6g038570, Medtr6g038630, Medtr6g038640, Medtr6g042090, Medtr6g042720, Medtr6g043040, Medtr6g043210, Medtr6g043790, Medtr6g043810, Medtr6g044390, Medtr6g045720, Medtr6g051890, Medtr6g051930, Medtr6g053240, Medtr6g053260, Medtr6g053340, Medtr6g055650, Medtr6g055980, Medtr6g060075, Medtr6g060670, Medtr6g060673, Medtr6g061740,
Medtr6g069860, Medtr6g071330, Medtr6g072030, Medtr6g072080, Medtr6g074670, Medtr6g075990, Medtr6g078875, Medtr6g080440, Medtr6g082250, Medtr6g083080, Medtr6g083160, Medtr6g084330, Medtr6g084790, Medtr6g086270, Medtr6g086640, Medtr6g087290, Medtr6g087800, Medtr6g088240, Medtr6g088665, Medtr6g090180, Medtr6g090585, Medtr6g091930, Medtr6g092850, Medtr6g093060, Medtr6g453210,
Medtr6g453220, Medtr6g463430, Medtr6g465470, Medtr6g466060, Medtr6g466390, Medtr6g471120, Medtr6g471360, Medtr6g477740, Medtr6g488290, Medtr7g005770, Medtr7g006220, Medtr7g006890, Medtr7g007390, Medtr7g008980, Medtr7g009060, Medtr7g009770, Medtr7g010180, Medtr7g011500, Medtr7g011910, Medtr7g012870, Medtr7g013070, Medtr7g014410, Medtr7g015050, Medtr7g015060, Medtr7g015190,
Medtr7g015400, Medtr7g015740, Medtr7g015790, Medtr7g016790, Medtr7g016970, Medtr7g017130, Medtr7g017170, Medtr7g017665, Medtr7g017780, Medtr7g018650, Medtr7g018980, Medtr7g020810, Medtr7g021010, Medtr7g021060, Medtr7g023120, Medtr7g023870, Medtr7g023890, Medtr7g023960, Medtr7g024290, Medtr7g024430, Medtr7g025600, Medtr7g025610, Medtr7g026210, Medtr7g026500, Medtr7g026780,
Medtr7g028815, Medtr7g029410, Medtr7g029640, Medtr7g031500, Medtr7g034715, Medtr7g035295, Medtr7g039430, Medtr7g045010, Medtr7g045307, Medtr7g047610, Medtr7g051090, Medtr7g051610, Medtr7g052100, Medtr7g052330, Medtr7g052340, Medtr7g052605, Medtr7g055590, Medtr7g055613, Medtr7g055650, Medtr7g055700, Medtr7g055890, Medtr7g055937, Medtr7g056257, Medtr7g056503, Medtr7g056530,
Medtr7g056717, Medtr7g056760, Medtr7g056797, Medtr7g057270, Medtr7g057540, Medtr7g058500, Medtr7g060270, Medtr7g061012, Medtr7g061020, Medtr7g061360, Medtr7g063570, Medtr7g065615, Medtr7g066100, Medtr7g066790, Medtr7g067490, Medtr7g068260, Medtr7g069130, Medtr7g069700, Medtr7g072987, Medtr7g073580, Medtr7g074520, Medtr7g075170, Medtr7g075210, Medtr7g075545, Medtr7g075800,
Medtr7g076703, Medtr7g076707, Medtr7g077910, Medtr7g078705, Medtr7g080220, Medtr7g082400, Medtr7g082570, Medtr7g083750, Medtr7g083920, Medtr7g084200, Medtr7g086070, Medtr7g086830, Medtr7g087190, Medtr7g088250, Medtr7g088750, Medtr7g088850, Medtr7g092910, Medtr7g093015, Medtr7g093060, Medtr7g093320, Medtr7g093630, Medtr7g093860, Medtr7g094680, Medtr7g095000, Medtr7g095740,
Medtr7g098080, Medtr7g098360, Medtr7g098870, Medtr7g099170, Medtr7g099550, Medtr7g100345, Medtr7g100420, Medtr7g100680, Medtr7g100940, Medtr7g101170, Medtr7g101180, Medtr7g101910, Medtr7g101940, Medtr7g103920, Medtr7g104905, Medtr7g105000, Medtr7g105010, Medtr7g105440, Medtr7g105540, Medtr7g105830, Medtr7g105910, Medtr7g106100, Medtr7g106120, Medtr7g106150, Medtr7g106390,
Medtr7g106710, Medtr7g107440, Medtr7g107450, Medtr7g107710, Medtr7g108540, Medtr7g110430, Medtr7g110660, Medtr7g110960, Medtr7g111080, Medtr7g111520, Medtr7g111850, Medtr7g112530, Medtr7g113408, Medtr7g113450, Medtr7g113500, Medtr7g113755, Medtr7g115220, Medtr7g115250, Medtr7g115480, Medtr7g116725, Medtr7g117040, Medtr7g117095, Medtr7g117190, Medtr7g117430, Medtr7g117685,
Medtr7g118060, Medtr7g445530, Medtr7g445600, Medtr7g445710, Medtr7g445870, Medtr7g446470, Medtr7g451160, Medtr7g451250, Medtr7g451470, Medtr7g451710, Medtr8g005080, Medtr8g006230, Medtr8g006640, Medtr8g007065, Medtr8g007135, Medtr8g007305, Medtr8g007500, Medtr8g009495, Medtr8g010060, Medtr8g010330, Medtr8g010430, Medtr8g010760, Medtr8g011100, Medtr8g011140, Medtr8g014390,
Medtr8g014410, Medtr8g014460, Medtr8g014860, Medtr8g015230, Medtr8g017360, Medtr8g018830, Medtr8g019115, Medtr8g019330, Medtr8g020310, Medtr8g020443, Medtr8g020800, Medtr8g022600, Medtr8g023270, Medtr8g023500, Medtr8g023540, Medtr8g023700, Medtr8g027545, Medtr8g027775, Medtr8g027780, Medtr8g028545, Medtr8g028665, Medtr8g032055, Medtr8g032540, Medtr8g033430, Medtr8g035490,
Medtr8g036190, Medtr8g037275, Medtr8g037965, Medtr8g038090, Medtr8g040120, Medtr8g040320, Medtr8g040420, Medtr8g040610, Medtr8g042355, Medtr8g042630, Medtr8g045110, Medtr8g045280, Medtr8g054320, Medtr8g055880, Medtr8g057130, Medtr8g058630, Medtr8g058700, Medtr8g059560, Medtr8g060830, Medtr8g062270, Medtr8g064060, Medtr8g064570, Medtr8g064830, Medtr8g066720, Medtr8g068060,
Medtr8g069000, Medtr8g069555, Medtr8g069915, Medtr8g070630, Medtr8g070970, Medtr8g071070, Medtr8g071820, Medtr8g072740, Medtr8g072810, Medtr8g073170, Medtr8g073710, Medtr8g074880, Medtr8g075600, Medtr8g075640, Medtr8g076660, Medtr8g076920, Medtr8g077430, Medtr8g077440, Medtr8g077500, Medtr8g077517, Medtr8g077610, Medtr8g077700, Medtr8g078830, Medtr8g079030, Medtr8g079400,
Medtr8g080140, Medtr8g081060, Medtr8g083240, Medtr8g085680, Medtr8g085910, Medtr8g086120, Medtr8g086810, Medtr8g086820, Medtr8g089030, Medtr8g089320, Medtr8g089590, Medtr8g090105, Medtr8g091480, Medtr8g091995, Medtr8g092000, Medtr8g092290, Medtr8g092420, Medtr8g092630, Medtr8g093650, Medtr8g093860, Medtr8g093880, Medtr8g093950, Medtr8g094030, Medtr8g094560, Medtr8g094635,
Medtr8g094820, Medtr8g095040, Medtr8g096290, Medtr8g098260, Medtr8g098490, Medtr8g099065, Medtr8g099515, Medtr8g099865, Medtr8g101640, Medtr8g102530, Medtr8g104250, Medtr8g106020, Medtr8g106080, Medtr8g106630, Medtr8g106660, Medtr8g106740, Medtr8g107310, Medtr8g107490, Medtr8g409320, Medtr8g432370, Medtr8g442260, Medtr8g442370, Medtr8g442400, Medtr8g442650, Medtr8g442780,
Medtr8g464140, Medtr8g464150, Medtr8g464510, Medtr8g466190, Medtr8g466270, Medtr8g466300, Medtr8g466930, Medtr8g468810, Medtr8g468820, Medtr8g468830, Medtr8g468840, Medtr8g468960, Medtr8g469700, Medtr8g487700
